Organism: Cardamine hirsuta
Source: MapMan bin assignment (PLAZA 5.0)

Genes assigned to this bin (4):
CARHR236630, CARHR128080, CARHR028190, CARHR110580

MapMan bin: RNA biosynthesis > transcriptional regulation > transcriptional repression > transcriptional repressor (TIE/SPL)
Identifier: 15.5.51.4
Parent bin: RNA biosynthesis > transcriptional regulation > transcriptional repression
